Organism: Ferroglobus placidus DSM 10642, genome GCF_000025505.1 (Euryarchaeota); 2 of 6 orthologous groups of one pathway present.

- PpsA, Phosphoenolpyruvate synthase/pyruvate phosphate dikinase (COG0574; EC 2.7.9.1;EC 2.7.9.2): FERP_RS00420 (WP_012964623.1, 356 aa), FERP_RS00425 (WP_052299932.1, 620 aa), FERP_RS10595 (WP_012966580.1, 753 aa)
- SuhB, Archaeal fructose-1,6-bisphosphatase (COG0483; EC 3.1.3.11): FERP_RS04485 (WP_012965407.1, 260 aa)
Not found in this genome: PckA (COG1866), PckG (COG1274), Fbp (COG0158), FbpC (COG3855)

Pathway or system: Gluconeogenesis.
